FMN biosynthesis in Pseudidiomarina atlantica

Class: Cofactor biosynthesis. Proteins placed by automatic annotation (unreviewed entries).

Sub-pathway: FMN from riboflavin (ATP route)
Step 1 of 1: riboflavin kinase (EC 2.7.1.26); FAD synthase (EC 2.7.7.2). Genes: IDAT_10000 (A0A094IKW1)
  riboflavin + ATP = FMN + ADP + H(+) [RHEA:14357]
  FMN + ATP + H(+) = FAD + diphosphate [RHEA:17237]
